Organism: Methanolobus zinderi DSM 21339, genome GCF_013388255.1 (Euryarchaeota); 7 of 9 orthologous groups of one pathway present.

- NadA, Quinolinate synthase (COG0379; EC 2.5.1.72): HWN40_RS02225 (WP_176964231.1, 306 aa), HWN40_RS03385 (WP_176964435.1, 310 aa)
- NadC, Nicotinate-nucleotide pyrophosphorylase (COG0157; EC 2.4.2.19): HWN40_RS02235 (WP_176964233.1, 274 aa), HWN40_RS12845 (WP_176966100.1, 263 aa)
- PncB, Nicotinate phosphoribosyltransferase (COG1488; EC 6.3.4.21): HWN40_RS06165 (WP_176964916.1, 401 aa)
- NadD, Nicotinate mononucleotide adenylyltransferase (COG1057; EC 2.7.7.18): HWN40_RS08515 (WP_176965335.1, 403 aa)
- NadE, NAD+ synthase (COG0171; EC 6.3.1.5): HWN40_RS12970 (WP_176966123.1, 265 aa)
- NadR, Nicotinamide mononucleotide adenylyltransferase (COG1056; EC 2.7.7.1): HWN40_RS11985 (WP_176965953.1, 173 aa)
- PncC, Nicotinamide mononucleotide deamidase (COG1546; EC 3.5.1.42): HWN40_RS08515 (WP_176965335.1, 403 aa)
Not found in this genome: NadB (COG0029), NadR3 (COG3172)

Pathway or system: NAD biosynthesis.
